MapMan bin: Cell cycle organisation > cell cycle control > cyclin-dependent regulation > cyclin-dependent protein kinase complex > catalytic component CDKF
Species: Tarenaya hassleriana
Database: MapMan bin assignment (PLAZA 5.0)
Identifier: 13.1.1.2.6
Parent bin: Cell cycle organisation > cell cycle control > cyclin-dependent regulation > cyclin-dependent protein kinase complex

Genes assigned to this bin (1):
- THA.LOC104814556
